Pathway: Methane metabolism - Athalassotoga saccharophila
KEGG pathway asac00680
Organism: Athalassotoga saccharophila (Prokaryotes > Bacteria > Thermotogota > Athalassotoga)
Genes are placed on KEGG's reference pathway by orthology. The organism may not use every step.
Class: Metabolism > Energy metabolism

Methane is metabolized principally by methanotrophs and methanogens in the global carbon cycle. Methanotrophs consume methane as the only source of carbon, while methanogens produce methane as a metabolic byproduct. Methylotrophs, which are microorganisms that can obtain energy for growth by oxidizing one-carbon compounds, such as methanol and methane, are situated between methanotrophs and methanogens. Methanogens can obtain energy for growth by converting a limited number of substrates to methane under anaerobic conditions. Three types of methanogenic pathways are known: CO2 to methane, methanol to methane, and acetate to methane. Methanogens use 2-mercaptoethanesulfonate (CoM; coenzyme M) as the terminal methyl carrier in methanogenesis and have four enzymes for CoM biosynthesis. Coenzyme B-Coenzyme M heterodisulfide reductase (Hdr), requiring for the final reaction steps of methanogenic pathway, is divided into two types: cytoplasmic HdrABC in most methanogens and membrane-bound HdrED in Methanosarcina species. In methanotrophs and methyltrophs methane is oxidized to form formaldehyde, which is at the diverging point for further oxidation to CO2 for energy source and assimilation for biosynthesis. There are three pathways that convert formaldehyde to C2 or C3 compounds: serine pathway, ribulose monophosphate pathway, and xylulose monophosphate pathway. The first two pathways are found in prokaryotes and the third is found in yeast. As a special case of methylotrophs, various amines can be used as carbon sources in trimethylamine metabolism.

Formaldehyde assimilation, ribulose monophosphate pathway (module M00345, partly present)
1) D-Ribulose 5-phosphate + Formaldehyde => D-arabino-Hex-3-ulose 6-phosphate. Reaction R05338. No gene is listed for this step.
2) D-arabino-Hex-3-ulose 6-phosphate => D-Fructose 6-phosphate. Reaction R05339. No gene is listed for this step.
3) D-Fructose 6-phosphate => D-Fructose 1,6-bisphosphate. ATP + D-Fructose 6-phosphate <=> ADP + D-Fructose 1,6-bisphosphate (R00756, EC 2.7.1.11). Catalysed by 6-phosphofructokinase 1: ATHSA_1850; 6-phosphofructokinase 2: ATHSA_0507; ATP-dependent phosphofructokinase / diphosphate-dependent phosphofructokinase: ATHSA_0737, ATHSA_1853.
4) D-Fructose 1,6-bisphosphate <=> D-Glyceraldehyde 3-phosphate. D-Fructose 1,6-bisphosphate <=> Glycerone phosphate + D-Glyceraldehyde 3-phosphate (R01068, EC 4.1.2.13). Catalysed by fructose-bisphosphate aldolase, class II: ATHSA_0839; fructose-bisphosphate aldolase, class I: ATHSA_0253; fructose-bisphosphate aldolase / 6-deoxy-5-ketofructose 1-phosphate synthase: ATHSA_0473.

Further reactions
Glycine => L-Serine. 5,10-Methylenetetrahydrofolate + Glycine + H2O <=> Tetrahydrofolate + L-Serine (R00945, EC 2.1.2.1). Catalysed by glycine hydroxymethyltransferase: ATHSA_1264.
D-Glycerate => 2-Phospho-D-glycerate. D-Glycerate + ATP <=> 2-Phospho-D-glycerate + ADP (R08572, EC 2.7.1.165). Catalysed by glycerate 2-kinase: ATHSA_0257.
2-Phospho-D-glycerate <=> Phosphoenolpyruvate. 2-Phospho-D-glycerate <=> Phosphoenolpyruvate + H2O (R00658, EC 4.2.1.11). Catalysed by enolase 1/2/3: ATHSA_0414.
Acetate <=> Acetyl phosphate. ATP + Acetate <=> ADP + Acetyl phosphate (R00315, EC 2.7.2.1). Catalysed by acetate kinase: ATHSA_0840.
(2R)-O-Phospho-3-sulfolactate => (2R)-3-Sulfolactate. (2R)-O-Phospho-3-sulfolactate + H2O <=> (2R)-3-Sulfolactate + Orthophosphate (R05789, EC 3.1.3.71). Catalysed by 2-phosphosulfolactate phosphatase: ATHSA_1249.
L-Serine => 5,10-Methylenetetrahydromethanopterin. L-Serine + 5,6,7,8-Tetrahydromethanopterin <=> 5,10-Methylenetetrahydromethanopterin + Glycine + H2O (R09099, EC 2.1.2.1). Catalysed by glycine hydroxymethyltransferase: ATHSA_1264.
2-Phospho-D-glycerate <=> 3-Phospho-D-glycerate (R01518, EC 5.4.2.11, 5.4.2.12). Catalysed by 2,3-bisphosphoglycerate-dependent phosphoglycerate mutase: ATHSA_0310; 2,3-bisphosphoglycerate-independent phosphoglycerate mutase: ATHSA_1733.
CO2 => Formate. Formate + NADP+ <=> CO2 + NADPH + H+ (R00134, EC 1.17.1.10). Catalysed by formate dehydrogenase (NADP+) alpha subunit: ATHSA_0203.
D-Fructose 6-phosphate => D-Fructose 1,6-bisphosphate. ADP + D-Fructose 6-phosphate <=> AMP + D-Fructose 1,6-bisphosphate (R05805, EC 2.7.1.146). Catalysed by ADP-dependent phosphofructokinase/glucokinase: ATHSA_0704.
